Glycolate biosynthesis in Providencia sneebia DSM 19967

Class: Organic acid metabolism. Proteins placed by automatic annotation (unreviewed entries).

Sub-pathway: glycolate from 2-phosphoglycolate
Step 1 of 1: phosphoglycolate phosphatase (EC 3.1.3.18). Genes: OO7_01941 (K8WJU5)
  2-phosphoglycolate + H2O = glycolate + phosphate [RHEA:14369]
